Organism: Leptospira idonii. Proteins placed by automatic annotation (unreviewed entries).

Member: 3-deoxy-8-phosphooctulonate synthase (EC 2.5.1.55). Genes: kdsA (EHS15_14085, A0A4R9LYI3)
  D-arabinose 5-phosphate + phosphoenolpyruvate + H2O = 3-deoxy-alpha-D-manno-2-octulosonate-8-phosphate + phosphate [RHEA:14053]

Pathway: lipopolysaccharide biosynthesis (bacterial outer membrane biogenesis) in Leptospira idonii.
